A KEGG organism pathway
Organism: Aequorivita iocasae (Prokaryotes > Bacteria > Bacteroidota > Aequorivita)
Projected from a reference pathway through KEGG orthologs, so not all of it need apply to this organism.

[Reaction sequence 1 (genes listed for only part of it)]
(1) Malonyl-[acyl-carrier protein] => Malonyl-[acp] methyl ester. Reaction R09543. No gene is listed for this step.
(2) Malonyl-[acp] methyl ester => 3-Ketoglutaryl-[acp] methyl ester. Malonyl-[acp] methyl ester + Malonyl-[acyl-carrier protein] <=> 3-Ketoglutaryl-[acp] methyl ester + CO2 + Acyl-carrier protein (R10115, EC 2.3.1.179, 2.3.1.41). Catalysed by 3-oxoacyl-[acyl-carrier-protein] synthase I: JK629_12795, JK629_06245, JK629_06305, JK629_06325; 3-oxoacyl-[acyl-carrier-protein] synthase II: fabF (JK629_05425).
(3) 3-Ketoglutaryl-[acp] methyl ester => 3-Hydroxyglutaryl-[acp] methyl ester. 3-Ketoglutaryl-[acp] methyl ester + NADPH + H+ <=> 3-Hydroxyglutaryl-[acp] methyl ester + NADP+ (R10116, EC 1.1.1.100). Catalysed by 3-oxoacyl-[acyl-carrier protein] reductase: fabG (JK629_12400), JK629_01365, fabG (JK629_06240).
(4) 3-Hydroxyglutaryl-[acp] methyl ester => Enoylglutaryl-[acp] methyl ester. 3-Hydroxyglutaryl-[acp] methyl ester <=> Enoylglutaryl-[acp] methyl ester + H2O (R10117, EC 4.2.1.59). Catalysed by 3-hydroxyacyl-[acyl-carrier-protein] dehydratase: JK629_12800, JK629_06350.
(5) Enoylglutaryl-[acp] methyl ester => Glutaryl-[acp] methyl ester. Enoylglutaryl-[acp] methyl ester + NADPH + H+ <=> Glutaryl-[acp] methyl ester + NADP+ (R10118, EC 1.3.1.10). Catalysed by enoyl-[acyl-carrier protein] reductase I: JK629_15345.
(6) Glutaryl-[acp] methyl ester => 3-Ketopimeloyl-[acp] methyl ester. Glutaryl-[acp] methyl ester + Malonyl-[acyl-carrier protein] <=> 3-Ketopimeloyl-[acp] methyl ester + CO2 + Acyl-carrier protein (R10119, EC 2.3.1.179, 2.3.1.41). Catalysed by 3-oxoacyl-[acyl-carrier-protein] synthase I: JK629_12795, JK629_06245, JK629_06305, JK629_06325; 3-oxoacyl-[acyl-carrier-protein] synthase II: fabF.
(7) 3-Ketopimeloyl-[acp] methyl ester => 3-Hydroxypimeloyl-[acp] methyl ester. 3-Ketopimeloyl-[acp] methyl ester + NADPH + H+ <=> 3-Hydroxypimeloyl-[acp] methyl ester + NADP+ (R10120, EC 1.1.1.100). Catalysed by 3-oxoacyl-[acyl-carrier protein] reductase: fabG, JK629_01365.
(8) 3-Hydroxypimeloyl-[acp] methyl ester => Enoylpimeloyl-[acp] methyl ester. 3-Hydroxypimeloyl-[acp] methyl ester <=> Enoylpimeloyl-[acp] methyl ester + H2O (R10121, EC 4.2.1.59). Catalysed by 3-hydroxyacyl-[acyl-carrier-protein] dehydratase: JK629_12800, JK629_06350.
(9) Enoylpimeloyl-[acp] methyl ester => Pimeloyl-[acyl-carrier protein] methyl ester. Enoylpimeloyl-[acp] methyl ester + NADPH + H+ <=> Pimeloyl-[acyl-carrier protein] methyl ester + NADP+ (R10122, EC 1.3.1.10). Catalysed by enoyl-[acyl-carrier protein] reductase I: JK629_15345.
(10) Pimeloyl-[acyl-carrier protein] methyl ester => Pimeloyl-[acyl-carrier protein]. Reaction R09725. No gene is listed for this step.

[Further reactions]
- Biotin => Biotinyl-5'-AMP. ATP + Biotin <=> Diphosphate + Biotinyl-5'-AMP (R01074, EC 6.3.4.15). Catalysed by BirA family transcriptional regulator, biotin operon repressor / biotin---[acetyl-CoA-carboxylase] ligase: JK629_01190.
- Biotinyl-5'-AMP => Holo-[carboxylase]. Biotinyl-5'-AMP + Apo-[carboxylase] <=> AMP + Holo-[carboxylase] (R05145, EC 6.3.4.15). Catalysed by BirA family transcriptional regulator, biotin operon repressor / biotin---[acetyl-CoA-carboxylase] ligase: JK629_01190.

The pathway described above: Biotin metabolism - Aequorivita iocasae
KEGG pathway aic00780
Class: Metabolism > Metabolism of cofactors and vitamins
